Protein lipoylation via exogenous pathway in Heliornis fulica

Class: Protein modification. Proteins placed by automatic annotation (unreviewed entries).

Sub-pathway: protein N(6)-(lipoyl)lysine from lipoate
Step 2 of 2: lipoyl amidotransferase (EC 2.3.1.200). Genes: Lipt1 (HELFUL_R03902, A0A7L2B734)
  N(6)-[(R)-lipoyl]-L-lysyl-[glycine-cleavage complex H protein] + L-lysyl-[lipoyl-carrier protein] = L-lysyl-[glycine-cleavage complex H protein] + N(6)-[(R)-lipoyl]-L-lysyl-[lipoyl-carrier protein] [RHEA:16413]
  (R)-lipoyl-5'-AMP + L-lysyl-[lipoyl-carrier protein] = N(6)-[(R)-lipoyl]-L-lysyl-[lipoyl-carrier protein] + AMP + 2 H(+) [RHEA:20473]
